A KEGG organism pathway
Organism: Thiothrix litoralis (Prokaryotes > Bacteria > other Gammaproteobacteria > Thiothrix)
Projected from a reference pathway through KEGG orthologs, so not all of it need apply to this organism.

Reactions
- Urea => CO2. Urea + H2O <=> CO2 + 2 Ammonia (R00131, EC 3.5.1.5). Catalysed by urease subunit alpha: ureC (J9253_12820); urease subunit beta: J9253_12825; urease subunit gamma: ureA (J9253_12830).
- Urea => Urea-1-carboxylate. ATP + Urea + HCO3- <=> ADP + Orthophosphate + Urea-1-carboxylate (R00774, EC 6.3.4.6). Catalysed by urea/guanidine carboxylase: uca (J9253_07305).
- Urea-1-carboxylate => CO2. Urea-1-carboxylate + H2O <=> 2 CO2 + 2 Ammonia (R00005, EC 3.5.1.54). Catalysed by allophanate hydrolase: atzF (J9253_07300).
- Urea => HCO3-. Urea + 2 H2O <=> HCO3- + 2 Ammonia (R13420, EC 3.5.1.5). Catalysed by urease subunit alpha: ureC; urease subunit beta: J9253_12825; urease subunit gamma: ureA.
- ATP + Guanidine + HCO3- <=> ADP + Orthophosphate + Carboxyguanidine (R13626, EC 6.3.4.26). Catalysed by urea/guanidine carboxylase: uca.
- Carboxyguanidine + H2O <=> Urea-1-carboxylate + Ammonia (R13628, EC 3.5.1.140). Catalysed by carboxyguanidine deiminase: J9253_07315; carboxyguanidine deiminase: J9253_07310.

Compounds on the reference map, across all species
CO2; Urea; HCO3-; Urea-1-carboxylate; Cyanamide; Atrazine; Hydroxyatrazine; N-Isopropylammelide; Cyanuric acid; Biuret; Deisopropylatrazine; Deisopropylhydroxyatrazine; N-Ethylammelide; Deethylatrazine; Deisopropyldeethylatrazine; Ammeline; Ammelide; 2-Chloro-4-hydroxy-6-amino-1,3,5-triazine; Melamine; Cyromazine; N-Cyclopropylammeline; N-Cyclopropylammelide; Guanidine; 1-Carboxybiuret; Urea-1,3-dicarboxylate; Guanylurea; Carboxyguanidine; Triuret

The pathway described above: Atrazine degradation - Thiothrix litoralis
KEGG pathway tlo00791
Class: Metabolism > Xenobiotics biodegradation and metabolism
